Organism: Lupinus albus
Source: MapMan bin assignment (PLAZA 5.0)

Genes assigned to this bin (7):
Lalb_Chr01g0001691, Lalb_Chr07g0177701, Lalb_Chr12g0198291, Lalb_Chr12g0204661, Lalb_Chr13g0295541, Lalb_Chr18g0057961, Lalb_Chr19g0139221

MapMan bin: Protein translocation > chloroplast > outer envelope TOC translocation system > receptor GTPase (Toc90/120/132/159)
Identifier: 23.1.2.2
Parent bin: Protein translocation > chloroplast > outer envelope TOC translocation system
